MapMan bin: Protein homeostasis > ubiquitin-proteasome system > ubiquitin-fold protein conjugation > Cullin-based ubiquitylation complexes > CUL4-DDB1 E3 ubiquitin ligase complexes > substrate adaptor activities > COP1-SPA substrate adaptor subcomplex > regulator component SPA
Species: Solanum tuberosum
Database: MapMan bin assignment (PLAZA 5.0)
Identifier: 19.2.2.8.3.4.4.2
Parent bin: Protein homeostasis > ubiquitin-proteasome system > ubiquitin-fold protein conjugation > Cullin-based ubiquitylation complexes > CUL4-DDB1 E3 ubiquitin ligase complexes > substrate adaptor activities > COP1-SPA substrate adaptor subcomplex

Genes assigned to this bin (2):
- LOC102593062 (protein SUPPRESSOR OF PHYA-105 1-like)
- PGSC0003DMG400015319
